A KEGG organism pathway
Organism: Metamycoplasma arthritidis (Prokaryotes > Bacteria > Mycoplasmatota > Metamycoplasma)
The steps and any description are KEGG's general ones. This genome's genes are matched to them by orthology.

[Reaction sequence 1 (genes listed for only part of it)]
Step 1: L-Methionine => S-Adenosyl-L-methionine. Orthophosphate + Diphosphate + S-Adenosyl-L-methionine <=> ATP + L-Methionine + H2O (R00177, EC 2.5.1.6). Catalysed by S-adenosylmethionine synthetase: metK (MARTH_orf534).
Step 2: S-Adenosyl-L-methionine => S-Adenosyl-L-homocysteine. S-Adenosyl-L-methionine + DNA cytosine <=> S-Adenosyl-L-homocysteine + 5-Methylcytosine in DNA (R04858, EC 2.1.1.37). Catalysed by DNA (cytosine-5)-methyltransferase 1: hhaIM (MARTH_orf138).
Step 3: S-Adenosyl-L-homocysteine => L-Homocysteine. Reaction R00192. No gene is listed for this step.
Step 4: L-Serine + L-Homocysteine => L-Cystathionine. Reaction R01290. No gene is listed for this step.

[Further reactions]
* 5'-Methylthioadenosine => 5'-S-Methyl-5'-thioinosine. 5'-Methylthioadenosine + H2O <=> 5'-S-Methyl-5'-thioinosine + Ammonia (R09660, EC 3.5.4.31). Catalysed by 5-methylthioadenosine/S-adenosylhomocysteine deaminase: ssnA (MARTH_orf580).
* S-Inosyl-L-homocysteine => S-Adenosyl-L-homocysteine. S-Adenosyl-L-homocysteine + H2O <=> S-Inosyl-L-homocysteine + Ammonia (R00193, EC 3.5.4.28). Catalysed by 5-methylthioadenosine/S-adenosylhomocysteine deaminase: ssnA.
* Mercaptopyruvate => 3-Mercaptolactate. 3-Mercaptolactate + NAD+ <=> Mercaptopyruvate + NADH + H+ (R03104, EC 1.1.1.27). Catalysed by L-lactate dehydrogenase: ldh (MARTH_orf109).

Name of this pathway: Cysteine and methionine metabolism - Metamycoplasma arthritidis
KEGG pathway mat00270
Class: Metabolism > Amino acid metabolism
